UMP biosynthesis via salvage pathway in Tinamus guttatus

Class: Pyrimidine metabolism. Proteins placed by automatic annotation (unreviewed entries).

Sub-pathway: UMP from uridine
Step 1 of 1: uridine/cytidine kinase (EC 2.7.1.48). Genes: N309_07047 (A0A099Z309), N309_08511 (A0A099ZV95)
  uridine + ATP = UMP + ADP + H(+) [RHEA:16825]
  cytidine + ATP = CMP + ADP + H(+) [RHEA:24674]
Step 1 of 1: uridine/cytidine kinase (EC 2.7.1.48). Genes: N309_09064 (A0A099ZKV2)
  cytidine + ATP = CMP + ADP + H(+) [RHEA:24674]
  uridine + ATP = UMP + ADP + H(+) [RHEA:16825]

Sub-pathway: uracil from uridine (phosphorylase route)
Step 1 of 1: uridine phosphorylase (EC 2.4.2.3); pyrimidine-nucleoside phosphorylase (EC 2.4.2.2). Genes: N309_07484 (A0A099ZUD0)
  uridine + phosphate = alpha-D-ribose 1-phosphate + uracil [RHEA:24388]
